Btbd9
Organism: Rattus norvegicus (translated from human by orthology)
Identifier: Q5PQR3
Protein name: BTB/POZ domain-containing protein 9

Regulation collected from pathway and interaction resources:
- A0A0G2JSI8 regulates transcription of Btbd9 [HTRIdb; PMID 20610535]
- Foxp3 regulates transcription of Btbd9 [HTRIdb; PMID 20554955]